Guanine degradation in Fusarium sarcochroum

Class: Purine metabolism. Proteins placed by automatic annotation (unreviewed entries).

Sub-pathway: xanthine from guanine
Step 1 of 1: guanine deaminase (EC 3.5.4.3). Genes: FSARC_14347 (A0A8H4SUL3), FSARC_6075 (A0A8H4TY59)
  guanine + H2O + H(+) = xanthine + NH4(+) [RHEA:14665]
